CMP-3-deoxy-D-manno-octulosonate biosynthesis in Tepidimonas charontis

Class: Nucleotide-sugar biosynthesis. Proteins placed by automatic annotation (unreviewed entries).

Sub-pathway: CMP-3-deoxy-D-manno-octulosonate from 3-deoxy-D-manno-octulosonate and CTP
Step 1 of 1: 3-deoxy-manno-octulosonate cytidylyltransferase (EC 2.7.7.38). Genes: kdsB (Tchar_00755, A0A554XHP2)
  3-deoxy-alpha-D-manno-oct-2-ulosonate + CTP = CMP-3-deoxy-beta-D-manno-octulosonate + diphosphate [RHEA:23448]
